# D-Amino acid metabolism - Clostridium asparagiforme
KEGG pathway casp00470
Organism: Clostridium asparagiforme (Prokaryotes > Bacteria > Clostridia > Enterocloster)
Derived from the reference map by orthology, which does not show that the pathway is active here.
Class: Metabolism > Metabolism of other amino acids

Reactions
D-Ornithine <=> 5-Amino-2-oxopentanoic acid. D-Ornithine + 2-Oxo acid <=> 5-Amino-2-oxopentanoic acid + D-Amino acid (R02459, EC 2.6.1.21). Catalysed by D-alanine transaminase: NQ535_07935.
D-Arginine <=> 5-Guanidino-2-oxopentanoate. D-Arginine + 2-Oxo acid <=> 5-Guanidino-2-oxopentanoate + D-Amino acid (R02924, EC 2.6.1.21). Catalysed by D-alanine transaminase: NQ535_07935.
L-Arginine <=> D-Arginine (R00567, EC 5.1.1.10). Catalysed by amino-acid racemase: NQ535_11610.
L-Alanine <=> D-Alanine (R00401, EC 5.1.1.1). Catalysed by alanine racemase: alr (NQ535_14400).
D-Alanine <=> Pyruvate. D-Alanine + 2-Oxoglutarate <=> Pyruvate + D-Glutamate (R01148, EC 2.6.1.21). Catalysed by D-alanine transaminase: NQ535_07935.
D-Alanine => D-Alanyl-D-alanine. ATP + 2 D-Alanine <=> ADP + Orthophosphate + D-Alanyl-D-alanine (R01150, EC 6.3.2.4). Catalysed by D-alanine-D-alanine ligase: NQ535_04430.
D-Alanine <=> Pyruvate. D-Amino acid + Pyruvate <=> 2-Oxo acid + D-Alanine (R01344, EC 2.6.1.21). Catalysed by D-alanine transaminase: NQ535_07935.
L-Glutamine <=> D-Glutamine (R00579, EC 5.1.1.10). Catalysed by amino-acid racemase: NQ535_11610.
D-Glutamate => UDP-N-acetylmuramoyl-L-alanyl-D-glutamate. ATP + UDP-N-acetylmuramoyl-L-alanine + D-Glutamate <=> ADP + Orthophosphate + UDP-N-acetylmuramoyl-L-alanyl-D-glutamate (R02783, EC 6.3.2.9). Catalysed by UDP-N-acetylmuramoylalanine--D-glutamate ligase: murD (NQ535_11730).
L-Serine <=> D-Serine (R00589, EC 5.1.1.10). Catalysed by amino-acid racemase: NQ535_11610.
L-Ornithine <=> D-Ornithine (R00672, EC 5.1.1.10). Catalysed by amino-acid racemase: NQ535_11610.
D-Phenylalanine <=> Phenylpyruvate. D-Phenylalanine + 2-Oxoglutarate <=> Phenylpyruvate + D-Glutamate (R01582, EC 2.6.1.21). Catalysed by D-alanine transaminase: NQ535_07935.
L-Cysteine <=> D-Cysteine (R00903, EC 5.1.1.10). Catalysed by amino-acid racemase: NQ535_11610.
LL-2,6-Diaminoheptanedioate <=> meso-2,6-Diaminoheptanedioate (R02735, EC 5.1.1.7). Catalysed by diaminopimelate epimerase: dapF (NQ535_22035), dapF (NQ535_22050).
meso-2,6-Diaminoheptanedioate => L-Lysine. meso-2,6-Diaminoheptanedioate <=> L-Lysine + CO2 (R00451, EC 4.1.1.20). Catalysed by diaminopimelate decarboxylase: NQ535_24090.
L-Lysine <=> D-Lysine (R00460, EC 5.1.1.10). Catalysed by amino-acid racemase: NQ535_11610.
D-Lysine => 6-Amino-2-oxohexanoate. D-Lysine + 2-Oxo acid <=> 6-Amino-2-oxohexanoate + D-Amino acid (R02851, EC 2.6.1.21). Catalysed by D-alanine transaminase: NQ535_07935.
